EMBL GEMs Alicyclobacillus pomorum DSM 14955: Glycine and Serine Metabolism
Organism: Alicyclobacillus pomorum DSM 14955
8 reactions and 8 genes.
The model file names no subsystems; reactions are grouped by the subsystem or pathway that their identifiers have in BiGG, VMH, KEGG or MetaCyc, so a group may be only a fragment of its pathway.

1. D-serine dehydrogenase
   NADP+ + D-Serine ⇌ 2-Aminomalonate semialdehyde + H+ + NADPH  (cytosol)
   Genes: WP_026963766.1

2. L-serine dehydrogenase, EC 1.1.1.276
   NADP+ + L-Serine ⇌ 2-Aminomalonate semialdehyde + H+ + NADPH  (cytosol)
   Genes: WP_026963325.1 or WP_026963766.1

3. Glycine hydroxymethyltransferase, reversible, EC 2.1.2.1
   L-Serine + 5,6,7,8-Tetrahydrofolate ⇌ Glycine + H2O + 5,10-Methylenetetrahydrofolate  (cytosol)
   Genes: WP_026963626.1

4. Glycine C-acetyltransferase, EC 2.3.1.37
   Acetyl-CoA + Glycine ⇌ L-2-Amino-3-oxobutanoate + CoA  (cytosol)
   Genes: WP_026965563.1

5. Glycerate kinase, EC 2.7.1.31
   ATP + (R)-Glycerate → D-Glycerate 2-phosphate + ADP + H+  (cytosol)
   Genes: WP_084453660.1

6. Phosphoglycerate dehydrogenase, EC 1.1.1.95
   3-Phospho-D-glycerate + NAD+ → 3-Phosphohydroxypyruvate + H+ + NADH  (cytosol)
   Genes: WP_026963258.1

7. Phosphoserine transaminase, EC 2.6.1.52
   3-Phosphohydroxypyruvate + L-Glutamate → 2-Oxoglutarate + O-Phospho-L-serine  (cytosol)
   Genes: WP_051374832.1

8. L-serine deaminase, EC 4.3.1.19
   L-Serine → Ammonium + Pyruvate  (cytosol)
   Genes: WP_026963801.1